One subsystem of EMBL GEMs Jeotgalibacillus soli Cunha et al 2012 P9, a genome-scale metabolic model of Jeotgalibacillus soli Cunha et al 2012 P9: 3 reactions and 6 genes.
The model file names no subsystems; reactions are grouped by the subsystem or pathway that their identifiers have in BiGG, VMH, KEGG or MetaCyc, so a group may be only a fragment of its pathway.

- D-Glyceraldehyde + H+ + NADPH -> Glycerol + NADP+ in the cytosol. Alcohol dehydrogenase  glycerol  NADP (EC 1.1.1.72), encoded by WP_041086567.1 or WP_041090165.1.
- ATP + Dihydroxyacetone -> ADP + Dihydroxyacetone phosphate + H+ in the cytosol. Dihydroxyacetone kinase (EC 2.7.1.29), encoded by WP_041086533.1.
- D-Glyceraldehyde + H2O + NAD+ -> (R)-Glycerate + 2 H+ + NADH in the cytosol. D-Glyceraldehyde dehydrogenase (EC 1.2.1.3), encoded by WP_041089199.1 or WP_041089352.1 or WP_052474814.1.

Subsystem: Glycerolipid metabolism